# Legionella pneumophila LEG1117

Carbohydrate-active enzymes of this genome, by CAZy family (locus or protein name [GenBank protein]).
Taxonomy ID: 446
Lineage: cellular organisms; Bacteria; Pseudomonadati; Pseudomonadota; Gammaproteobacteria; Legionellales; Legionellaceae; Legionella
Glycoside Hydrolases (GH) in 21 proteins; GlycosylTransferases (GT) in 23 proteins; Carbohydrate Esterases (CE) in 3 proteins; Auxiliary Activitys (AA) in 1 proteins; Carbohydrate-Binding Modules (CBM) in 6 proteins

GH3
  V4R01_09030 [XBZ18079.1]
  V4R01_01880 [XBZ19777.1]
GH5
  V4R01_11320 [XBZ18509.1]
GH13
  V4R01_02655 [XBZ19925.1]
  V4R01_02665 [XBZ19927.1]
  V4R01_06700 [XBZ20677.1]
GH15
  V4R01_05070 (LegY) [XBZ20369.1]
GH18
  V4R01_04115 [XBZ20197.1]
  V4R01_02265 [XBZ19850.1]
GH23
  V4R01_13485 [XBZ18913.1]
GH23+CBM50+CBM50
  V4R01_02235 [XBZ19845.1]
GH23+CBM50+CBM50+CBM50
  V4R01_01550 [XBZ19714.1]
GH37
  V4R01_15185 [XBZ19236.1]
GH73
  V4R01_01680 [XBZ19737.1]
GH102
  V4R01_11720 [XBZ18580.1]
  V4R01_06790 [XBZ20693.1]
GH103
  V4R01_08405 [XBZ17962.1]
  V4R01_15230 (MltB) [XBZ21025.1]
GHnc
  V4R01_01005 [XBZ19609.1]
  V4R01_08305 [XBZ17943.1]
  V4R01_00505 [XBZ19512.1]
GT2
  V4R01_14215 [XBZ19052.1]
  V4R01_14210 [XBZ19051.1]
  V4R01_14225 (fragment) [XBZ21021.1]
  V4R01_01025 [XBZ19613.1]
  V4R01_09355 [XBZ18141.1]
  V4R01_06445 [XBZ20627.1]
GT4
  V4R01_08255 [XBZ17934.1]
  V4R01_08245 [XBZ17932.1]
  V4R01_08525 [XBZ17985.1]
  V4R01_02460 [XBZ19888.1]
GT9
  V4R01_07150 [XBZ20759.1]
GT19
  V4R01_01205 (LpxB) [XBZ19648.1]
  V4R01_08275 (LpxB) [XBZ20975.1]
GT28
  V4R01_15805 [XBZ19344.1]
GT30
  V4R01_13615 (WaaA) [XBZ18938.1]
GT32
  V4R01_11650 (SetA) [XBZ21003.1]
GT51
  V4R01_08830 [XBZ18039.1]
  V4R01_02625 (PbpC) [XBZ19920.1]
GT88
  V4R01_00610 (Lgt3) [XBZ19533.1]
  V4R01_01220 [XBZ19651.1]
GT119
  V4R01_01190 (RodA) [XBZ19645.1]
  V4R01_07555 (FtsW) [XBZ20837.1]
GT121
  V4R01_09350 [XBZ18140.1]
CE4
  V4R01_02485 [XBZ19893.1]
CE11
  V4R01_07590 (LpxC) [XBZ20844.1]
CEnc
  V4R01_13600 [XBZ18935.1]
AA10+CBM73
  V4R01_09580 [XBZ18184.1]
CBM50
  V4R01_07655 [XBZ20857.1]
  V4R01_01605 [XBZ19724.1]
  V4R01_07130 [XBZ20755.1]